L-proline degradation into L-glutamate in Photobacterium proteolyticum

Class: Amino-acid degradation. Proteins placed by automatic annotation (unreviewed entries).

Sub-pathway: L-glutamate from L-proline
Step 2 of 2: L-glutamate gamma-semialdehyde dehydrogenase (EC 1.2.1.88); proline dehydrogenase (EC 1.5.5.2). Genes: BIT28_25580 (A0A1Q9GFK7)
  L-glutamate 5-semialdehyde + NAD(+) + H2O = L-glutamate + NADH + 2 H(+) [RHEA:30235]
  L-proline + a quinone = (S)-1-pyrroline-5-carboxylate + a quinol + H(+) [RHEA:23784]
